IMP biosynthesis via de novo pathway in Nothocercus julius

Class: Purine metabolism. Proteins placed by automatic annotation (unreviewed entries).

Sub-pathway: 5-amino-1-(5-phospho-D-ribosyl)imidazole from N(2)-formyl-N(1)-(5-phospho-D-ribosyl)glycinamide
Step 2 of 2: phosphoribosylformylglycinamidine cyclo-ligase (EC 6.3.3.1); phosphoribosylamine--glycine ligase (EC 6.3.4.13); phosphoribosylglycinamide formyltransferase 1 (EC 2.1.2.2). Genes: Gart_0 (NOTJUL_R04920, A0A7K7W5P5)
  2-formamido-N(1)-(5-O-phospho-beta-D-ribosyl)acetamidine + ATP = 5-amino-1-(5-phospho-beta-D-ribosyl)imidazole + ADP + phosphate + H(+) [RHEA:23032]
  5-phospho-beta-D-ribosylamine + glycine + ATP = N(1)-(5-phospho-beta-D-ribosyl)glycinamide + ADP + phosphate + H(+) [RHEA:17453]
  N(1)-(5-phospho-beta-D-ribosyl)glycinamide + (6R)-10-formyltetrahydrofolate = N(2)-formyl-N(1)-(5-phospho-beta-D-ribosyl)glycinamide + (6S)-5,6,7,8-tetrahydrofolate + H(+) [RHEA:15053]

Sub-pathway: 5-amino-1-(5-phospho-D-ribosyl)imidazole-4-carboxamide from 5-amino-1-(5-phospho-D-ribosyl)imidazole-4-carboxylate
Step 2 of 2: adenylosuccinate lyase (EC 4.3.2.2). Genes: Adsl (NOTJUL_R11958, A0A7K7WI53)
  N(6)-(1,2-dicarboxyethyl)-AMP = fumarate + AMP [RHEA:16853]
  (2S)-2-[5-amino-1-(5-phospho-beta-D-ribosyl)imidazole-4-carboxamido]succinate = 5-amino-1-(5-phospho-beta-D-ribosyl)imidazole-4-carboxamide + fumarate [RHEA:23920]

Sub-pathway: IMP from 5-formamido-1-(5-phospho-D-ribosyl)imidazole-4-carboxamide
Step 1 of 1: IMP cyclohydrolase (EC 3.5.4.10); phosphoribosylaminoimidazolecarboxamide formyltransferase (EC 2.1.2.3). Genes: Atic (NOTJUL_R04937, A0A7K7W5I9)
  IMP + H2O = 5-formamido-1-(5-phospho-D-ribosyl)imidazole-4-carboxamide [RHEA:18445]
  (6R)-10-formyltetrahydrofolate + 5-amino-1-(5-phospho-beta-D-ribosyl)imidazole-4-carboxamide = 5-formamido-1-(5-phospho-D-ribosyl)imidazole-4-carboxamide + (6S)-5,6,7,8-tetrahydrofolate [RHEA:22192]
  10-formyldihydrofolate + 5-amino-1-(5-phospho-beta-D-ribosyl)imidazole-4-carboxamide = 5-formamido-1-(5-phospho-D-ribosyl)imidazole-4-carboxamide + 7,8-dihydrofolate [RHEA:59144]

Not placed at a step:
Other members. Genes: Airc (NOTJUL_R04492, A0A7K7W180)
